RNA degradation - Vairimorpha ceranae
KEGG pathway nce03018
Organism: Vairimorpha ceranae (Eukaryotes > Fungi > Fungi incertae sedis > Microsporidia)
The steps and any description are KEGG's general ones. This genome's genes are matched to them by orthology.
Class: Genetic Information Processing > Folding, sorting and degradation

[Interactions and regulation (reference wiring, genes placed by orthology)]
  Key: -> activation, -| inhibition, => induced expression, =| repressed expression, --- binding, -+- dissociation, ..> indirect effect, -/- lost interaction, ... state change.
  NCER_101231 [PABPC] -> NCER_101256 [CNOT7_8]

[Genes]
  NCER_101753: hypothetical protein [K12584; EC 3.6.1.59]
  NCER_101358: hypothetical protein [K03679]
  NCER_100548: hypothetical protein [K03681]
  NCER_102034: hypothetical protein [K11600]
  NCER_101007: hypothetical protein [K12591; EC 3.1.13.-]
  NCER_100656: hypothetical protein [K12597]
  NCER_101250: hypothetical protein [K12598; EC 5.6.2.6]
  NCER_100420: hypothetical protein [K12603; EC 3.1.13.4]
  NCER_100883: hypothetical protein [K12604]
  NCER_101390: hypothetical protein [K12605]
  NCER_102209: hypothetical protein [K12580]
  NCER_101256: hypothetical protein [K12581]
  NCER_101467: hypothetical protein [K12606]
  NCER_101231: hypothetical protein [K13126]
  NCER_101656: hypothetical protein [K12613; EC 3.6.1.62]
  NCER_101750: hypothetical protein [K01689; EC 4.2.1.11]
  NCER_102427: hypothetical protein [K00850; EC 2.7.1.11]
  NCER_101680: hypothetical protein [K04043]
